DTDP-L-rhamnose biosynthesis in Sandaracinobacter neustonicus

Class: Carbohydrate biosynthesis. Proteins placed by automatic annotation (unreviewed entries).

Member: dTDP-4-dehydrorhamnose 3,5-epimerase (EC 5.1.3.13). Genes: rfbC (FJQ54_12950, A0A501XH06)
  dTDP-4-dehydro-6-deoxy-alpha-D-glucose = dTDP-4-dehydro-beta-L-rhamnose [RHEA:16969]
Member: dTDP-4-dehydrorhamnose reductase (EC 1.1.1.133). Genes: rfbD (FJQ54_12955, A0A501XGR6)
  dTDP-beta-L-rhamnose + NADP(+) = dTDP-4-dehydro-beta-L-rhamnose + NADPH + H(+) [RHEA:21796]
